Organism: Pseudanabaena biceps PCC 7429. Proteins placed by automatic annotation (unreviewed entries).

Sub-pathway: D-glyceraldehyde 3-phosphate and glycerone phosphate from D-glucose
Step 2 of 4: glucose-6-phosphate isomerase (EC 5.3.1.9). Genes: pgi (Pse7429DRAFT_0753, L8N1Z7)
  alpha-D-glucose 6-phosphate = beta-D-fructose 6-phosphate [RHEA:11816]
Step 3 of 4: 6-phosphofructokinase (EC 2.7.1.11). Genes: pfkA (Pse7429DRAFT_1719, L8N4Z2)
  beta-D-fructose 6-phosphate + ATP = beta-D-fructose 1,6-bisphosphate + ADP + H(+) [RHEA:16109]
Step 4 of 4: fructose-bisphosphate aldolase (EC 4.1.2.13). Genes: Pse7429DRAFT_1927 (L8MZK2)
  beta-D-fructose 1,6-bisphosphate = D-glyceraldehyde 3-phosphate + dihydroxyacetone phosphate [RHEA:14729]

Sub-pathway: D-glyceraldehyde 3-phosphate from glycerone phosphate
Step 1 of 1: triose-phosphate isomerase (EC 5.3.1.1). Genes: tpiA (Pse7429DRAFT_2842, L8N1G2)
  D-glyceraldehyde 3-phosphate = dihydroxyacetone phosphate [RHEA:18585]

Sub-pathway: pyruvate from D-glyceraldehyde 3-phosphate
Step 2 of 5: phosphoglycerate kinase (EC 2.7.2.3). Genes: pgk (Pse7429DRAFT_2860, L8MY87)
  (2R)-3-phosphoglycerate + ATP = (2R)-3-phospho-glyceroyl phosphate + ADP [RHEA:14801]
Step 3 of 5: phosphoglycerate mutase (2,3-diphosphoglycerate-dependent) (EC 5.4.2.11); phosphoglycerate mutase (2,3-diphosphoglycerate-independent) (EC 5.4.2.12). Genes: gpmI (Pse7429DRAFT_2486, L8N0T0)
  (2R)-2-phosphoglycerate = (2R)-3-phosphoglycerate [RHEA:15901]
Step 4 of 5: phosphopyruvate hydratase (EC 4.2.1.11). Genes: eno (Pse7429DRAFT_1704, L8N2W8)
  (2R)-2-phosphoglycerate = phosphoenolpyruvate + H2O [RHEA:10164]
Step 5 of 5: pyruvate kinase (EC 2.7.1.40). Genes: Pse7429DRAFT_2371 (L8N2J8)
  pyruvate + ATP = phosphoenolpyruvate + ADP + H(+) [RHEA:18157]

Pathway: glycolysis (carbohydrate degradation) in Pseudanabaena biceps PCC 7429.
